Organism: Isoptericola variabilis 225. Proteins placed by automatic annotation (unreviewed entries).

Sub-pathway: UDP from UMP (UMPK route)
Step 1 of 1: UMP kinase (EC 2.7.4.22). Genes: pyrH (Isova_1201, F6FRW9)
  UMP + ATP = UDP + ADP [RHEA:24400]

Sub-pathway: CTP from UDP
Step 2 of 2: CTP synthase (glutamine hydrolyzing) (EC 6.3.4.2). Genes: pyrG (Isova_1360, F6FT57)
  UTP + L-glutamine + ATP + H2O = CTP + L-glutamate + ADP + phosphate + 2 H(+) [RHEA:26426]
  L-glutamine + H2O = L-glutamate + NH4(+) [RHEA:15889]
  UTP + NH4(+) + ATP = CTP + ADP + phosphate + 2 H(+) [RHEA:16597]

Pathway: CTP biosynthesis via de novo pathway (pyrimidine metabolism) in Isoptericola variabilis 225.
